Phosphatidylglycerol biosynthesis in Pterocles burchelli

Class: Phospholipid metabolism. Proteins placed by automatic annotation (unreviewed entries).

Sub-pathway: phosphatidylglycerol from CDP-diacylglycerol
Step 1 of 2: CDP-diacylglycerol--glycerol-3-phosphate 1-phosphatidyltransferase (EC 2.7.8.5). Genes: Pgs1 (PTEBUR_R03304, A0A7K5YMZ2)
  a CDP-1,2-diacyl-sn-glycerol + sn-glycerol 3-phosphate = a 1,2-diacyl-sn-glycero-3-phospho-(1'-sn-glycero-3'-phosphate) + CMP + H(+) [RHEA:12593]
